Complex: Predicted complex HSP90B1-HSPA5-HYOU1-TOR2A
Organism: Homo sapiens
Complex Portal accession: CPX-16919

Components:
1. HSPA5 (Endoplasmic reticulum chaperone BiP, UniProt P11021)
2. HSP90B1 (Endoplasmin, UniProt P14625)
3. TOR2A (Torsin-2A, UniProt Q5JU69)
4. HYOU1 (Hypoxia up-regulated protein 1, UniProt Q9Y4L1)

hu.MAP: huMAP3_07455.1
Evidence: machine learning method evidence used in automatic assertion (ECO:0008004)